One subsystem of AGORA2 Ruminococcus torques L2 14, a genome-scale metabolic model of Ruminococcus torques L2 14, version 2.01: 18 reactions and 17 genes.

1. 1,4-beta-D-Glucan glucohydrolase, EC 3.2.1.21
   cellobiose + H2O => 2 D-glucose  (cytosol)
   Genes: 657313.3.peg.2337 or 657313.3.peg.2383 or 657313.3.peg.2397 or 657313.3.peg.2847

2. beta-glucosidase (methyl-alpha-D-glucoside), EC 3.2.1.21
   H2O + alpha-Methyl-D-glucoside <=> D-glucose + methanol  (cytosol)
   Genes: 657313.3.peg.2337 or 657313.3.peg.2383 or 657313.3.peg.2397 or 657313.3.peg.2847

3. beta-glucosidase, EC 3.2.1.21
   H2O + beta-Methylglucoside <=> D-glucose + methanol  (cytosol)
   Genes: 657313.3.peg.2337 or 657313.3.peg.2383 or 657313.3.peg.2397 or 657313.3.peg.2847

4. Maltodextrin glucosidase (dextrin), EC 3.2.1.20
   Dextrin + 5 H2O => 6 D-glucose  (cytosol)
   Genes: 657313.3.peg.1186 or 657313.3.peg.2012 or 657313.3.peg.3114

5. beta-fructofuranosidase, EC 3.2.1.26
   H2O + Sucrose 6-phosphate => D-Fructose + D-Glucose 6-phosphate  (cytosol)
   Genes: 657313.3.peg.1154 or 657313.3.peg.2259 or 657313.3.peg.3116 or 657313.3.peg.362

6. Isomaltose 6-alpha-D-glucanohydrolase, EC 3.2.1.10
   H2O + Isomaltose, Brachiose => 2 D-glucose  (cytosol)
   Genes: 657313.3.peg.1186 or 657313.3.peg.2012 or 657313.3.peg.3114

7. Amylomaltase (maltotriose), EC 2.4.1.25
   Maltose + maltotriose => D-glucose + Maltotetraose  (cytosol)
   Genes: 657313.3.peg.2509 or 657313.3.peg.798

8. Amylomaltase (maltotetraose), EC 2.4.1.25
   Maltose + Maltotetraose => D-glucose + maltopentaose  (cytosol)
   Genes: 657313.3.peg.2509 or 657313.3.peg.798

9. Amylomaltase (maltopentaose), EC 2.4.1.25
   Maltose + maltopentaose => D-glucose + Maltohexaose  (cytosol)
   Genes: 657313.3.peg.2509 or 657313.3.peg.798

10. Amylomaltase (maltohexaose), EC 2.4.1.25
   Maltose + Maltohexaose => D-glucose + maltoheptaose  (cytosol)
   Genes: 657313.3.peg.2509 or 657313.3.peg.798

11. Maltodextrin glucosidase (maltoheptaose), EC 3.2.1.1
   H2O + maltoheptaose => D-glucose + Maltohexaose  (cytosol)
   Genes: 657313.3.peg.1186 or 657313.3.peg.2012 or 657313.3.peg.3114

12. Maltodextrin glucosidase (maltohexaose), EC 3.2.1.1
   H2O + Maltohexaose => D-glucose + maltopentaose  (cytosol)
   Genes: 657313.3.peg.1186 or 657313.3.peg.2012 or 657313.3.peg.3114

13. Maltodextrin glucosidase (maltopentaose), EC 3.2.1.1
   H2O + maltopentaose => D-glucose + Maltotetraose  (cytosol)
   Genes: 657313.3.peg.1186 or 657313.3.peg.2012 or 657313.3.peg.3114

14. Maltodextrin glucosidase (maltotetraose), EC 3.2.1.1
   H2O + Maltotetraose => D-glucose + maltotriose  (cytosol)
   Genes: 657313.3.peg.1186 or 657313.3.peg.2012 or 657313.3.peg.3114

15. Maltodextrin Glucosidase (Maltotriose), EC 3.2.1.20
   H2O + maltotriose => D-glucose + Maltose  (cytosol)
   Genes: 657313.3.peg.1186 or 657313.3.peg.2012 or 657313.3.peg.3114

16. Alpha-Glucosidase, EC 3.2.1.20
   H2O + Maltose => 2 D-glucose  (cytosol)
   Genes: 657313.3.peg.1186 or (657313.3.peg.2012 and 657313.3.peg.2013) or 657313.3.peg.3114

17. Glycogen phosphorylase, EC 2.4.1.1
   Glycogen + H+ + phosphate <=> D-Glucose 1-phosphate + glycogen(n-1)  (cytosol)
   Genes: 657313.3.peg.1151 or 657313.3.peg.2508

18. Glycogen synthase ADPGlc, EC 2.4.1.21
   ADP alpha-D-glucoside(2-) + glycogen(n-1) <=> ADP + Glycogen  (cytosol)
   Genes: 657313.3.peg.1809

Genes: 657313.3.peg.2509, 657313.3.peg.798, 657313.3.peg.2337, 657313.3.peg.2383, 657313.3.peg.2397, 657313.3.peg.2847, 657313.3.peg.1186, 657313.3.peg.2012, 657313.3.peg.3114, 657313.3.peg.1154, 657313.3.peg.2259, 657313.3.peg.3116, 657313.3.peg.362, 657313.3.peg.1151, 657313.3.peg.2508, 657313.3.peg.1809, 657313.3.peg.2013

Subsystem: Starch and sucrose metabolism